Membrane Lipid Metabolism in bacterium 336 3
Subsystem of EMBL GEMs bacterium 336 3, a genome-scale metabolic model of bacterium 336 3. It holds 43 reactions and 24 genes.
The model file names no subsystems; reactions are grouped by the subsystem or pathway that their identifiers have in BiGG, VMH, KEGG or MetaCyc, so a group may be only a fragment of its pathway.

1. Acetyl-CoA C-acyltransferase (decanoyl-CoA) (r), EC 2.3.1.9
   3-Oxododecanoyl-CoA + CoA => Acetyl-CoA + Decanoyl-CoA (n-C10:0CoA)  (cytosol)
   Genes: WP_054039429.1 or WP_054039816.1

2. Acetyl-CoA C-acetyltransferase, EC 2.3.1.9
   2 Acetyl-CoA <=> Acetoacetyl-CoA + CoA  (cytosol)
   Genes: WP_054039429.1 or WP_054039816.1

3. 3-hydroxyacyl-CoA dehydrogenase (acetoacetyl-CoA), EC 1.1.1.35
   Acetoacetyl-CoA + H+ + NADH <=> (S)-3-Hydroxybutanoyl-CoA + NAD+  (cytosol)
   Genes: WP_054040077.1

4. 3-hydroxyacyl-CoA dehydratase (3-hydroxybutanoyl-CoA), EC 4.2.1.55
   (S)-3-Hydroxybutanoyl-CoA <=> Crotonoyl-CoA + H2O  (cytosol)
   Genes: WP_054035958.1 or WP_054036076.1

5. Acyl-CoA dehydrogenase (butanoyl-CoA), EC 1.3.99.3
   Butanoyl-CoA + FAD <=> Crotonoyl-CoA + FADH2  (cytosol)
   Genes: WP_054037071.1 or WP_054041035.1 or WP_054041780.1

6. 3-ketoacyl-CoA thiolase, EC 2.3.1.9
   Acetoacetyl-CoA + CoA => 2 Acetyl-CoA  (cytosol)
   Genes: WP_054039429.1

7. Acetyl-CoA C-acyltransferase (butanoyl-CoA) (r), EC 2.3.1.9
   Acetyl-CoA + Butanoyl-CoA <=> 3-Oxohexanoyl-CoA + CoA  (cytosol)
   Genes: WP_054036180.1 or WP_054039429.1 or WP_054039816.1

8. 3-hydroxyacyl-CoA dehydrogenase (3-oxohexanoyl-CoA), EC 1.1.1.35
   3-Oxohexanoyl-CoA + H+ + NADH <=> (S)-3-Hydroxyhexanoyl-CoA + NAD+  (cytosol)
   Genes: WP_054036182.1 or WP_054040077.1

9. 3-hydroxyacyl-CoA dehydratase (3-hydroxyhexanoyl-CoA), EC 4.2.1.74
   (S)-3-Hydroxyhexanoyl-CoA <=> H2O + Trans-Hex-2-enoyl-CoA  (cytosol)
   Genes: WP_054035958.1 or WP_054036076.1

10. Acyl-CoA dehydrogenase (hexanoyl-CoA), EC 1.3.99.3
   FAD + Hexanoyl-CoA (n-C6:0CoA) <=> FADH2 + Trans-Hex-2-enoyl-CoA  (cytosol)
   Genes: WP_054037071.1 or WP_054041035.1 or WP_054041780.1

11. Acetyl-CoA C-acyltransferase (hexanoyl-CoA) (r), EC 2.3.1.9
   Acetyl-CoA + Hexanoyl-CoA (n-C6:0CoA) <=> 3-Oxooctanoyl-CoA + CoA  (cytosol)
   Genes: WP_054036180.1 or WP_054039429.1 or WP_054039816.1

12. 3-hydroxyacyl-CoA dehydrogenase (3-oxooctanoyl-CoA), EC 1.1.1.35
   3-Oxooctanoyl-CoA + H+ + NADH <=> (S)-3-Hydroxyoctanoyl-CoA + NAD+  (cytosol)
   Genes: WP_054036182.1 or WP_054040077.1

13. 3-hydroxyacyl-CoA dehydratase (3-hydroxyoctanoyl-CoA), EC 4.2.1.74
   (S)-3-Hydroxyoctanoyl-CoA <=> H2O + Trans-Oct-2-enoyl-CoA  (cytosol)
   Genes: WP_054035958.1 or WP_054036076.1

14. Acyl-CoA dehydrogenase (octanoyl-CoA), EC 1.3.99.3
   FAD + Octanoyl-CoA (n-C8:0CoA) <=> FADH2 + Trans-Oct-2-enoyl-CoA  (cytosol)
   Genes: WP_054041035.1 or WP_054041780.1

15. Acetyl-CoA C-acyltransferase (octanoyl-CoA) (r), EC 2.3.1.9
   Acetyl-CoA + Octanoyl-CoA (n-C8:0CoA) <=> 3-Oxodecanoyl-CoA + CoA  (cytosol)
   Genes: WP_054036180.1 or WP_054039429.1 or WP_054039816.1

16. 3-hydroxyacyl-CoA dehydrogenase (3-oxodecanoyl-CoA), EC 1.1.1.35
   3-Oxodecanoyl-CoA + H+ + NADH <=> (S)-3-Hydroxydecanoyl-CoA + NAD+  (cytosol)
   Genes: WP_054036182.1 or WP_054040077.1

17. 3-hydroxyacyl-CoA dehydratase (3-hydroxydecanoyl-CoA), EC 4.2.1.74
   (S)-3-Hydroxydecanoyl-CoA <=> Trans-Dec-2-enoyl-CoA + H2O  (cytosol)
   Genes: WP_054035958.1 or WP_054036076.1

18. Acyl-CoA dehydrogenase (decanoyl-CoA), EC 1.3.99.3
   Decanoyl-CoA (n-C10:0CoA) + FAD <=> Trans-Dec-2-enoyl-CoA + FADH2  (cytosol)
   Genes: WP_054041035.1 or WP_054041780.1

19. Acetyl-CoA C-acyltransferase (dodecanoyl-CoA) (r), EC 2.3.1.9
   Acetyl-CoA + Dodecanoyl-CoA (n-C12:0CoA) <=> 3-Oxotetradecanoyl-CoA + CoA  (cytosol)
   Genes: WP_054039429.1 or WP_054039816.1

20. 3-hydroxyacyl-CoA dehydrogenase (3-oxotetradecanoyl-CoA), EC 1.1.1.35
   3-Oxotetradecanoyl-CoA + H+ + NADH <=> (S)-3-Hydroxytetradecanoyl-CoA + NAD+  (cytosol)
   Genes: WP_054036182.1 or WP_054040077.1

21. 3-hydroxyacyl-CoA dehydratase (3-hydroxytetradecanoyl-CoA), EC 4.2.1.74
   (S)-3-Hydroxytetradecanoyl-CoA <=> H2O + Trans-Tetradec-2-enoyl-CoA  (cytosol)
   Genes: WP_054035958.1 or WP_054036076.1

22. Acyl-CoA dehydrogenase (tetradecanoyl-CoA), EC 1.3.99.3
   FAD + Tetradecanoyl-CoA (n-C14:0CoA) <=> FADH2 + Trans-Tetradec-2-enoyl-CoA  (cytosol)
   Genes: WP_054041035.1 or WP_054041780.1

23. 3-cis-2-trans-enoyl-CoA isomerase, EC 5.3.3.8
   Tetradecenoyl-CoA (n-C14:1CoA) <=> Trans-Tetradec-2-enoyl-CoA  (cytosol)
   Genes: WP_054035958.1 or WP_054036076.1

24. Acetyl-CoA C-acyltransferase (tetradecanoyl-CoA) (r), EC 2.3.1.9
   Acetyl-CoA + Tetradecanoyl-CoA (n-C14:0CoA) <=> 3-Oxohexadecanoyl-CoA + CoA  (cytosol)
   Genes: WP_054036180.1 or WP_054039429.1 or WP_054039816.1

25. 3-hydroxyacyl-CoA dehydrogenase (3-oxohexadecanoyl-CoA), EC 1.1.1.35
   3-Oxohexadecanoyl-CoA + H+ + NADH <=> (S)-3-Hydroxyhexadecanoyl-CoA + NAD+  (cytosol)
   Genes: WP_054036182.1 or WP_054040077.1

26. 3-hydroxyacyl-CoA dehydratase (3-hydroxyhexadecanoyl-CoA), EC 4.2.1.74
   (S)-3-Hydroxyhexadecanoyl-CoA <=> H2O + Trans-Hexadec-2-enoyl-CoA  (cytosol)
   Genes: WP_054035958.1 or WP_054036076.1

27. Acyl-CoA dehydrogenase (hexadecanoyl-CoA), EC 1.3.99.3
   FAD + Palmitoyl-CoA (n-C16:0CoA) <=> FADH2 + Trans-Hexadec-2-enoyl-CoA  (cytosol)
   Genes: WP_054041035.1 or WP_054041780.1

28. 3-cis-2-trans-enoyl-CoA isomerase, EC 5.3.3.8
   Hexadecenoyl-CoA (n-C16:1CoA) <=> Trans-Hexadec-2-enoyl-CoA  (cytosol)
   Genes: WP_054035958.1 or WP_054036076.1

29. Acetyl-CoA acyltransferase (hexadecanoyl-CoA), (r)
   3-Oxooctadecanoyl-CoA + CoA <=> Acetyl-CoA + Palmitoyl-CoA (n-C16:0CoA)  (cytosol)
   Genes: WP_054039429.1 or WP_054039816.1

30. Acetyl-CoA carboxylase, EC 6.4.1.2
   Acetyl-CoA + ATP + Bicarbonate => ADP + H+ + Malonyl-CoA + Phosphate  (cytosol)
   Genes: (WP_054035919.1 and WP_054037302.1) or (WP_054039315.1 and WP_054039518.1 and WP_054040642.1 and WP_054042970.1)

31. Malonyl-CoA-ACP transacylase, EC 2.3.1.86
   Acyl carrier protein + Malonyl-CoA <=> CoA + Malonyl-[acyl-carrier protein]  (cytosol)
   Genes: WP_054040482.1

32. Beta-ketoacyl-ACP synthase, EC 2.3.1.86
   Acetyl-ACP + H+ + Malonyl-[acyl-carrier protein] => Acyl carrier protein + Acetoacetyl-ACP + CO2  (cytosol)
   Genes: WP_054035738.1 or WP_054039982.1 or WP_054042796.1

33. Acetyl-CoA ACP transacylase, EC 2.3.1.86
   Acyl carrier protein + Acetyl-CoA <=> Acetyl-ACP + CoA  (cytosol)
   Genes: WP_054035738.1 or WP_054036964.1 or WP_054039982.1 or WP_054042796.1 or (WP_054036964.1 and WP_054039980.1) or (WP_054038032.1 and WP_054042796.1)

34. Beta-ketoacyl-ACP synthase (2), EC 2.3.1.180
   Acetyl-CoA + H+ + Malonyl-[acyl-carrier protein] => Acetoacetyl-ACP + CO2 + CoA  (cytosol)
   Genes: WP_054035738.1 or WP_054036964.1 or WP_054039982.1 or WP_054042796.1

35. 3-hydroxy-myristoyl-ACP synthesis
   Dodecanoyl-ACP (n-C12:0ACP) + 2 H+ + Malonyl-[acyl-carrier protein] + NADPH => (R)-3-Hydroxytetradecanoyl-[acyl-carrier protein] + Acyl carrier protein + CO2 + NADP+  (cytosol)
   Genes: WP_054039982.1 and WP_054041871.1

36. Malonyl-ACP decarboxylase, EC 4.1.1.87
   H+ + Malonyl-[acyl-carrier protein] => Acetyl-ACP + CO2  (cytosol)
   Genes: WP_054035738.1 or WP_054039982.1 or WP_054042796.1

37. Acyl-CoA dehydrogenase (dodecanoyl-CoA), EC 1.3.99.3
   Dodecanoyl-CoA (n-C12:0CoA) + FAD => Trans-Dodec-2-enoyl-CoA + FADH2  (cytosol)
   Genes: WP_054041035.1 or WP_054041780.1

38. 3-hydroxyacyl-CoA dehydratase (3-hydroxydodecanoyl-CoA), EC 4.2.1.74
   (S)-3-Hydroxydodecanoyl-CoA <=> Trans-Dodec-2-enoyl-CoA + H2O  (cytosol)
   Genes: WP_054035958.1 or WP_054036076.1

39. Acyl-CoA dehydrogenase (octadecanoyl-CoA)
   FAD + Stearoyl-CoA (n-C18:0CoA) <=> FADH2 + Trans-Octadec-2-enoyl-CoA  (cytosol)
   Genes: WP_054041035.1 or WP_054041780.1

40. 3-cis-2-trans-enoyl-CoA isomerase, EC 5.3.3.8
   Octadecenoyl-CoA (n-C18:1CoA) <=> Trans-Octadec-2-enoyl-CoA  (cytosol)
   Genes: WP_054035958.1 or WP_054036076.1

41. 3-hydroxyacyl-CoA dehydratase (3-hydroxyoctadecanoyl-CoA), EC 4.2.1.134
   (S)-3-Hydroxyoctadecanoyl-CoA <=> H2O + Trans-Octadec-2-enoyl-CoA  (cytosol)
   Genes: WP_054035958.1 or WP_054036076.1

42. 3-hydroxyacyl-CoA dehydrogenase (3-oxododecanoyl-CoA), EC 1.1.1.35
   3-Oxododecanoyl-CoA + H+ + NADH <=> (S)-3-Hydroxydodecanoyl-CoA + NAD+  (cytosol)
   Genes: WP_054036182.1 or WP_054040077.1

43. 3-hydroxyacyl-CoA dehydrogenase (3-oxooctadecanoyl-CoA), peroxisomal, EC 1.1.1.35
   3-Oxooctadecanoyl-CoA + H+ + NADH <=> (S)-3-Hydroxyoctadecanoyl-CoA + NAD+  (cytosol)
   Genes: WP_054040077.1